A KEGG organism pathway
Organism: Sphingomonas glaciei (Prokaryotes > Bacteria > Alphaproteobacteria > Sphingomonas)
Genes are placed on KEGG's reference pathway by orthology. The organism may not use every step.

## Interactions and regulation (reference wiring, genes placed by orthology)
* Key: -> activation, -| inhibition, => induced expression, =| repressed expression, --- binding, -+- dissociation, ..> indirect effect, -/- lost interaction, ... state change.
* M1K48_01390 [cheA]/M1K48_03455 [cheA] -> M1K48_01385 [cheY]/M1K48_03445 [cheY]; M1K48_01425 [cheB]/M1K48_03440 [cheB]/M1K48_13250 [cheB] (phosphorylation)
* M1K48_01425 [cheB]/M1K48_03440 [cheB]/M1K48_13250 [cheB] -> M1K48_01400 [mcp]/M1K48_01410 [mcp]/M1K48_03135 [mcp] (demethylation, inhibition)
* M1K48_01400 [mcp]/M1K48_01410 [mcp]/M1K48_03135 [mcp] -> the complex of M1K48_01395 [cheW]/M1K48_01415 [cheW]/M1K48_03450 [cheW] + M1K48_01390 [cheA]/M1K48_03455 [cheA]
* M1K48_01420 [cheR]/M1K48_03435 [cheR]/M1K48_13245 [cheR] -> M1K48_01400 [mcp]/M1K48_01410 [mcp]/M1K48_03135 [mcp] (methylation, inhibition)

## Genes
* M1K48_01400: methyl-accepting chemotaxis protein [K03406]
* M1K48_01410: methyl-accepting chemotaxis protein [K03406]
* M1K48_03135: methyl-accepting chemotaxis protein [K03406]
* M1K48_01390: chemotaxis protein CheA [K03407; EC 2.7.13.3]
* M1K48_03455: chemotaxis protein CheA [K03407; EC 2.7.13.3]
* M1K48_01395: chemotaxis protein CheW [K03408]
* M1K48_01415: chemotaxis protein CheW [K03408]
* M1K48_03450: chemotaxis protein CheW [K03408]
* M1K48_01385: response regulator [K03413]
* M1K48_03445: response regulator [K03413]
* M1K48_01425: chemotaxis response regulator protein-glutamate methylesterase [K03412; EC 3.1.1.61, 3.5.1.44]
* M1K48_03440: response regulator [K03412; EC 3.1.1.61, 3.5.1.44]
* M1K48_13250: chemotaxis protein CheB [K03412; EC 3.1.1.61, 3.5.1.44]
* M1K48_01420: chemotaxis protein CheR [K00575; EC 2.1.1.80]
* M1K48_03435: protein-glutamate O-methyltransferase CheR [K00575; EC 2.1.1.80]
* M1K48_13245: protein-glutamate O-methyltransferase CheR [K00575; EC 2.1.1.80]

This pathway is Bacterial chemotaxis - Sphingomonas glaciei.
KEGG pathway sglc02030
Class: Cellular Processes > Cell motility

Chemotaxis is the process by which cells sense chemical gradients in their environment and then move towards more favorable conditions. In chemotaxis, events at the receptors control autophosphorylation of the CheA histidine kinase, and the phosphohistidine is the substrate for the response regulator CheY, which catalyzes the transfer of the phosphoryl group to a conserved aspartate. The resulting CheY-P can interact with the switch mechanism in the motor. This interaction causes a change in behavior, such as in direction or speed of rotation of flagella.
